Organism: Digitaria exilis
Source: MapMan bin assignment (PLAZA 5.0)

Genes assigned to this bin (3):
- Dexi2B01G0000030
- Dexi2B01G0000070
- Dexi2A01G0000030

MapMan bin: Photosynthesis > photophosphorylation > linear electron flow > ferredoxin-NADP reductase (FNR) activity > FNR membrane-tethering > FNR-interacting protein (TIC62)
Identifier: 1.1.5.2.2.2
Parent bin: Photosynthesis > photophosphorylation > linear electron flow > ferredoxin-NADP reductase (FNR) activity > FNR membrane-tethering
